Molybdopterin biosynthesis in Arthrobacter glacialis

Class: Cofactor biosynthesis. Proteins placed by automatic annotation (unreviewed entries).

Member: molybdopterin molybdotransferase (EC 2.10.1.1). Genes: CVS27_14025 (A0A2S3ZU30), CVS27_12605 (A0A2S3ZVA1)
  adenylyl-molybdopterin + molybdate = Mo-molybdopterin + AMP + H(+) [RHEA:35047]
Member: GTP 3',8-cyclase (EC 4.1.99.22). Genes: moaA (CVS27_14015, A0A2S3ZU27)
  GTP + AH2 + S-adenosyl-L-methionine = (8S)-3',8-cyclo-7,8-dihydroguanosine 5'-triphosphate + 5'-deoxyadenosine + L-methionine + A + H(+) [RHEA:49576]
Member: cyclic pyranopterin monophosphate synthase (EC 4.6.1.17). Genes: moaC (CVS27_14030, A0A2S3ZTY4)
  (8S)-3',8-cyclo-7,8-dihydroguanosine 5'-triphosphate = cyclic pyranopterin phosphate + diphosphate [RHEA:49580]
